MapMan bin: RNA processing > RNA modification > mRNA methylation > N6-methylated AMP degradation > N6-methylated-AMP deaminase (MAPDA/ADAL)
Species: Quercus lobata
Database: MapMan bin assignment (PLAZA 5.0)
Identifier: 16.5.8.4.1
Parent bin: RNA processing > RNA modification > mRNA methylation > N6-methylated AMP degradation

Genes assigned to this bin (1):
- LOC115988695 (adenosine/AMP deaminase family protein)
